# DNA damage response > base excision repair (BER) > bifunctional glycosylase-lyase and endonuclease (NTH)

Organism: Saccharum spontaneum
Source: MapMan bin assignment (PLAZA 5.0)

Genes assigned to this bin (3):
- Sspon.07G0018530-1A
- Sspon.07G0018530-2B
- Sspon.07G0018530-3C

Identifier: 14.5.11
Parent bin: DNA damage response > base excision repair (BER)
